Pathway: RNA degradation - Mycolicibacterium fallax
KEGG pathway mfx03018
Organism: Mycolicibacterium fallax (Prokaryotes > Bacteria > Actinomycetota > Mycolicibacterium)
Derived from the reference map by orthology, which does not show that the pathway is active here.
Class: Genetic Information Processing > Folding, sorting and degradation

The correct processing, quality control and turnover of cellular RNA molecules are critical to many aspects in the expression of genetic information. In eukaryotes, two major pathways of mRNA decay exist and both pathways are initiated by poly(A) shortening of the mRNA. In the 5' to 3' pathway, this is followed by decapping which then permits the 5' to 3' exonucleolytic degradation of transcripts. In the 3' to 5' pathway, the exosome, a large multisubunit complex, plays a key role. The exosome exists in archaeal cells, too. In bacteria, endoribonuclease E, a key enzyme involved in RNA decay and processing, organizes a protein complex called degradosome. RNase E or R interacts with the phosphate-dependent exoribonuclease polynucleotide phosphorylase, DEAD-box helicases, and additional factors in the RNA-degrading complex.

[Genes]
MFAL_14890: hypothetical protein [K08300; EC 3.1.26.12]
eno (MFAL_37350): enolase [K01689; EC 4.2.1.11]
pnp (MFAL_03620): polyribonucleotide nucleotidyltransferase [K00962; EC 2.7.7.8]
MFAL_39260: hypothetical protein [K05592; EC 5.6.2.7]
MFAL_14800: ATP-dependent DNA helicase RecQ [K03654; EC 5.6.2.4]
MFAL_00140: hypothetical protein [K03628]
rho (MFAL_40200): transcription termination factor Rho [K03628]
rnj (MFAL_03970): ribonuclease J [K12574; EC 3.1.-.-]
MFAL_09740: 6-phosphofructokinase [K00850; EC 2.7.1.11]
dnaK (MFAL_23670): chaperone protein DnaK [K04043]
groL_1 (MFAL_20210): 60 kDa chaperonin [K04077; EC 5.6.1.7]
groL_2 (MFAL_22800): 60 kDa chaperonin [K04077; EC 5.6.1.7]
ppk (MFAL_02190): polyphosphate kinase [K00937; EC 2.7.4.1]
MFAL_17420: polyphosphate kinase 2 [K22468; EC 2.7.4.34]
ppk2 (MFAL_18950): polyphosphate kinase [K22468; EC 2.7.4.34]
pcnA (MFAL_27180): CCA tRNA nucleotidyltransferase [K00974; EC 2.7.7.72, 3.1.3.-, 3.1.4.-]
